L-methionine degradation II in Candidatus Gallimonas intestinavium
Subsystem of SRR22360817_bin.21 (ParkinsonLab/Chicken_microbiome), a genome-scale metabolic model of Candidatus Gallimonas intestinavium. It holds 4 reactions and 1 gene.

reaction | equation | compartment | EC | gene rule | PMID
rxn00456_c0: L-methionine methanethiol-lyase (deaminating;2-oxobutanoate-forming) | H2O + L-Methionine -> NH3 + MTTL + 2-Oxobutyrate | cytosol | 4.4.1.11 | k141_164754_8285_9535 | -
rxn03263_c0: Selenomethionine methanethiol-lyase (deaminating) | H2O + Selenomethionine <-> NH3 + 2-Oxobutyrate + Methaneselenol | cytosol | 4.4.1.11 | k141_164754_8285_9535 | -
rxn14359_c0: L-methionine methanethiol-lyase | L-Methionine <-> MTTL + 2-Aminobut-2-enoate | cytosol | 4.4.1.11 | k141_164754_8285_9535 | -
rxn14167_c0: 2-Aminobut-2-enoate aminohydrolase (spontaneous) | H2O + 2-Aminobut-2-enoate -> NH3 + 2-Oxobutyrate | cytosol | 4.4.1.11 | k141_164754_8285_9535 | -